Ubiquinone and other terpenoid-quinone biosynthesis - Shigella boydii CDC 3083-94 (serotype 18)
KEGG pathway sbc00130
Organism: Shigella boydii CDC 3083-94 (serotype 18) (Prokaryotes > Bacteria > Enterobacteria > Shigella)
Genes are placed on KEGG's reference pathway by orthology. The organism may not use every step.
Class: Metabolism > Metabolism of cofactors and vitamins

## Menaquinone biosynthesis, chorismate (+ polyprenyl-PP) => menaquinol (module M00116, complete in this genome)
Step 1: Chorismate <=> Isochorismate (R01717, EC 5.4.4.2). Catalysed by isochorismate synthase: entC (SbBS512_E0495); menaquinone-specific isochorismate synthase: menF (SbBS512_E2644).
Step 2: Isochorismate => 2-Succinyl-5-enolpyruvyl-6-hydroxy-3-cyclohexene-1-carboxylate. Isochorismate + 2-Oxoglutarate <=> 2-Succinyl-5-enolpyruvyl-6-hydroxy-3-cyclohexene-1-carboxylate + CO2 (R08165, EC 2.2.1.9). Catalysed by 2-succinyl-5-enolpyruvyl-6-hydroxy-3-cyclohexene-1-carboxylate synthase: menD (SbBS512_E2643).
Step 3: 2-Succinyl-5-enolpyruvyl-6-hydroxy-3-cyclohexene-1-carboxylate => (1R,6R)-6-Hydroxy-2-succinylcyclohexa-2,4-diene-1-carboxylate. 2-Succinyl-5-enolpyruvyl-6-hydroxy-3-cyclohexene-1-carboxylate <=> (1R,6R)-6-Hydroxy-2-succinylcyclohexa-2,4-diene-1-carboxylate + Pyruvate (R08166, EC 4.2.99.20). Catalysed by 2-succinyl-6-hydroxy-2,4-cyclohexadiene-1-carboxylate synthase: SbBS512_E2642.
Step 4: (1R,6R)-6-Hydroxy-2-succinylcyclohexa-2,4-diene-1-carboxylate => 2-Succinylbenzoate. 2-Succinylbenzoate + H2O <=> (1R,6R)-6-Hydroxy-2-succinylcyclohexa-2,4-diene-1-carboxylate (R04031, EC 4.2.1.113). Catalysed by o-succinylbenzoate synthase: menC (SbBS512_E2640).
Step 5: 2-Succinylbenzoate => 2-Succinylbenzoyl-CoA. ATP + 2-Succinylbenzoate + CoA <=> AMP + Diphosphate + 2-Succinylbenzoyl-CoA (R04030, EC 6.2.1.26). Catalysed by o-succinylbenzoate---CoA ligase: menE (SbBS512_E2639).
Step 6: 2-Succinylbenzoyl-CoA <=> 1,4-Dihydroxy-2-naphthoyl-CoA. 2-Succinylbenzoyl-CoA <=> 1,4-Dihydroxy-2-naphthoyl-CoA + H2O (R07263, EC 4.1.3.36). Catalysed by naphthoate synthase: menB (SbBS512_E2641).
Step 7: 1,4-Dihydroxy-2-naphthoyl-CoA => 1,4-Dihydroxy-2-naphthoate. 1,4-Dihydroxy-2-naphthoyl-CoA + H2O <=> 1,4-Dihydroxy-2-naphthoate + CoA (R07262, EC 3.1.2.28). Catalysed by 1,4-dihydroxy-2-naphthoyl-CoA hydrolase: ydiL (SbBS512_E1887).
Step 8: 1,4-Dihydroxy-2-naphthoate + all-trans-Polyprenyl diphosphate => Demethylmenaquinol. all-trans-Polyprenyl diphosphate + 1,4-Dihydroxy-2-naphthoate <=> Demethylmenaquinol + Diphosphate + CO2 (R10757, EC 2.5.1.74). Catalysed by 1,4-dihydroxy-2-naphthoate polyprenyltransferase: menA (SbBS512_E4412).
Step 9: Demethylmenaquinol => Menaquinol. Demethylmenaquinol + S-Adenosyl-L-methionine <=> Menaquinol + S-Adenosyl-L-homocysteine (R09736, EC 2.1.1.163). Catalysed by demethylmenaquinone methyltransferase / 2-methoxy-6-polyprenyl-1,4-benzoquinol methylase: ubiE (SbBS512_E4305).

## Ubiquinone biosynthesis, prokaryotes, chorismate (+ polyprenyl-PP) => ubiquinol (module M00117, complete in this genome)
Step 1: Chorismate <=> 4-Hydroxybenzoate. 4-Hydroxybenzoate + Pyruvate <=> Chorismate (R01302, EC 4.1.3.40). Catalysed by chorismate lyase: ubiC (SbBS512_E4558).
Step 2: 4-Hydroxybenzoate + all-trans-Polyprenyl diphosphate => 4-Hydroxy-3-polyprenylbenzoate. all-trans-Polyprenyl diphosphate + 4-Hydroxybenzoate <=> 4-Hydroxy-3-polyprenylbenzoate + Diphosphate (R05000, EC 2.5.1.39). Catalysed by 4-hydroxybenzoate polyprenyltransferase: ubiA (SbBS512_E4557).
Step 3: 4-Hydroxy-3-polyprenylbenzoate => 2-Polyprenylphenol. 2-Polyprenylphenol + CO2 <=> 4-Hydroxy-3-polyprenylbenzoate (R04985, EC 4.1.1.98). Catalysed by 4-hydroxy-3-polyprenylbenzoate decarboxylase: ubiD (SbBS512_E4313); flavin prenyltransferase: ubiX (SbBS512_E2689).
Step 4: 2-Polyprenylphenol => 2-Polyprenyl-6-hydroxyphenol. 2-Polyprenylphenol + NADPH + H+ + Oxygen <=> 2-Polyprenyl-6-hydroxyphenol + NADP+ + H2O (R08768, EC 1.14.13.240). Catalysed by 2-polyprenylphenol 6-hydroxylase: SbBS512_E3327.
Step 5: 2-Polyprenyl-6-hydroxyphenol => 2-Polyprenyl-6-methoxyphenol. 2-Polyprenyl-6-hydroxyphenol + S-Adenosyl-L-methionine <=> 2-Polyprenyl-6-methoxyphenol + S-Adenosyl-L-homocysteine (R08769, EC 2.1.1.222). Catalysed by 2-polyprenyl-6-hydroxyphenyl methylase / 3-demethylubiquinone-9 3-methyltransferase: ubiG (SbBS512_E2607).
Step 6: 2-Polyprenyl-6-methoxyphenol => 2-Methoxy-6-all-trans-polyprenyl-1,4-benzoquinol. 2-Polyprenyl-6-methoxyphenol + Oxygen <=> 2-Methoxy-6-all-trans-polyprenyl-1,4-benzoquinol + H2O (R12658, EC 1.14.13.-). Catalysed by 2-octaprenyl-6-methoxyphenol hydroxylase: ubiH (SbBS512_E3328).
Step 7: 2-Methoxy-6-all-trans-polyprenyl-1,4-benzoquinol => 5-Methoxy-2-methyl-3-(all-trans-polyprenyl)benzene-1,4-diol. S-Adenosyl-L-methionine + 2-Methoxy-6-all-trans-polyprenyl-1,4-benzoquinol <=> S-Adenosyl-L-homocysteine + 5-Methoxy-2-methyl-3-(all-trans-polyprenyl)benzene-1,4-diol (R09737, EC 2.1.1.201). Catalysed by demethylmenaquinone methyltransferase / 2-methoxy-6-polyprenyl-1,4-benzoquinol methylase: ubiE.
Step 8: 5-Methoxy-2-methyl-3-(all-trans-polyprenyl)benzene-1,4-diol => 3-Demethylubiquinol. 5-Methoxy-2-methyl-3-(all-trans-polyprenyl)benzene-1,4-diol + Reduced acceptor + Oxygen <=> 3-Demethylubiquinol + Acceptor + H2O (R12067, EC 1.14.99.60). Catalysed by 3-demethoxyubiquinol 3-hydroxylase: ubiF (SbBS512_E0585).
Step 9: 3-Demethylubiquinol => Ubiquinol. S-Adenosyl-L-methionine + 3-Demethylubiquinol <=> S-Adenosyl-L-homocysteine + Ubiquinol (R12657, EC 2.1.1.64). Catalysed by 2-polyprenyl-6-hydroxyphenyl methylase / 3-demethylubiquinone-9 3-methyltransferase: ubiG.

## Further reactions
  Phylloquinone => Phylloquinol. Phylloquinone + NADH + H+ <=> Phylloquinol + NAD+ (R03816, EC 1.6.5.2). Catalysed by NAD(P)H dehydrogenase (quinone): SbBS512_E4752.
  Links 2-Polyprenyl-3-methyl-6-methoxy-1,4-benzoquinone and 2-Polyprenyl-3-methyl-5-hydroxy-6-methoxy-1,4-benzoquinone. 2-Polyprenyl-3-methyl-6-methoxy-1,4-benzoquinone + Reduced acceptor + Oxygen <=> 2-Polyprenyl-3-methyl-5-hydroxy-6-methoxy-1,4-benzoquinone + Acceptor + H2O (R08775, EC 1.14.13.-). Catalysed by 3-demethoxyubiquinol 3-hydroxylase: ubiF.
  Menaquinone => Menaquinol. Menaquinone + H+ + NADH <=> Menaquinol + NAD+ (R02964, EC 1.6.5.2). Catalysed by NAD(P)H dehydrogenase (quinone): SbBS512_E4752.
  2-Polyprenyl-6-methoxyphenol + Oxygen <=> 2-Polyprenyl-6-methoxy-1,4-benzoquinone + H2O (R08773, EC 1.14.13.-). Catalysed by 2-octaprenyl-6-methoxyphenol hydroxylase: ubiH.
  2-Polyprenyl-6-methoxy-1,4-benzoquinone + S-Adenosyl-L-methionine <=> 2-Polyprenyl-3-methyl-6-methoxy-1,4-benzoquinone + S-Adenosyl-L-homocysteine (R08774). Catalysed by demethylmenaquinone methyltransferase / 2-methoxy-6-polyprenyl-1,4-benzoquinol methylase: ubiE.

## Modules complete in this genome
  Menaquinone biosynthesis, chorismate (+ polyprenyl-PP) => menaquinol (M00116)
  Ubiquinone biosynthesis, prokaryotes, chorismate (+ polyprenyl-PP) => ubiquinol (M00117)
  Ubiquinone biosynthesis, O2-independent, prokaryotes, chorismate (+ polyprenyl-PP) => ubiquinol (M00989)
